L-nicotianamine biosynthesis

Organism: Musa balbisiana
Source: MbalbisianaCyc enzyme list, placed on PMN pathways by enzyme name (computationally predicted pathway/genome database)

Identifier: PWY-5957
Synonyms: NA biosynthesis
Pathway class: Secondary Metabolite Biosynthesis
Evidence in the reference record: experimental
References: PMID 14690510

Summary (from the reference record of this pathway):
L-nicotianamine (NA) is ubiquitous throughout the plant kingdom acting as general chelator and is implicated in the maintenance of Fe homeostasis. Several studies have shown that L-nicotianamine is involved in long distance transport of metal ions and is directly associated with the regulation of metal transfer within cells [PMID 12782722]. L-nicotianamine is present in all plant organs but is never secreted out. Thus, NA has a physiological role in iron-trafficking internally [PMID 10069850]. Studies with transgenic Nicotiana tabacum plants have shown that L-nicotianamine affects flower morphogenesis at very low concentrations, normal flower development requires higher NA concentrations. L-nicotianamine and iron are required for normal flower development [PMID 12782722].

Steps:
1. S-adenosyl-L-methionine => 3 H+ + L-nicotianamine + 3 S-methyl-5'-thioadenosine (EC 2.5.1.43; 2.5.1.43-RXN)
   enzyme: nicotianamine synthase, encoded by ITC1587_BCHR5_G13992, ITC1587_BCHR11_G33880, ITC1587_BCHR11_G33881, ITC1587_BCHR2_G02992

Genes (4): ITC1587_BCHR5_G13992, ITC1587_BCHR11_G33880, ITC1587_BCHR11_G33881, ITC1587_BCHR2_G02992
